Histidine metabolism - Croceibacterium atlanticum
KEGG pathway aay00340
Organism: Croceibacterium atlanticum (Prokaryotes > Bacteria > Alphaproteobacteria > Croceibacterium)
Derived from the reference map by orthology, which does not show that the pathway is active here.
Class: Metabolism > Amino acid metabolism

Histidine biosynthesis, PRPP => histidine (module M00026, complete in this genome)
Step 1: 5-Phospho-alpha-D-ribose 1-diphosphate <=> 1-(5-Phospho-D-ribosyl)-ATP. 1-(5-Phospho-D-ribosyl)-ATP + Diphosphate <=> ATP + 5-Phospho-alpha-D-ribose 1-diphosphate (R01071, EC 2.4.2.17). Catalysed by ATP phosphoribosyltransferase: hisG (WYH_01024); ATP phosphoribosyltransferase regulatory subunit: hisZ (WYH_03253).
Step 2: 1-(5-Phospho-D-ribosyl)-ATP => Phosphoribosyl-AMP. 1-(5-Phospho-D-ribosyl)-ATP + H2O <=> Phosphoribosyl-AMP + Diphosphate (R04035, EC 3.6.1.31). Catalysed by phosphoribosyl-ATP pyrophosphohydrolase: hisE (WYH_03065).
Step 3: Phosphoribosyl-AMP => 5-(5-Phospho-D-ribosylaminoformimino)-1-(5-phosphoribosyl)-imidazole-4-carboxamide. Phosphoribosyl-AMP + H2O <=> 5-(5-Phospho-D-ribosylaminoformimino)-1-(5-phosphoribosyl)-imidazole-4-carboxamide (R04037, EC 3.5.4.19). Catalysed by phosphoribosyl-AMP cyclohydrolase: WYH_00493.
Step 4: 5-(5-Phospho-D-ribosylaminoformimino)-1-(5-phosphoribosyl)-imidazole-4-carboxamide <=> N-(5'-Phospho-D-1'-ribulosylformimino)-5-amino-1-(5''-phospho-D-ribosyl)-4-imidazolecarboxamide (R04640, EC 5.3.1.16). Catalysed by phosphoribosylformimino-5-aminoimidazole carboxamide ribotide isomerase: hisA (WYH_03062).
Step 5: N-(5'-Phospho-D-1'-ribulosylformimino)-5-amino-1-(5''-phospho-D-ribosyl)-4-imidazolecarboxamide => D-erythro-1-(Imidazol-4-yl)glycerol 3-phosphate. N-(5'-Phospho-D-1'-ribulosylformimino)-5-amino-1-(5''-phospho-D-ribosyl)-4-imidazolecarboxamide + L-Glutamine <=> D-erythro-1-(Imidazol-4-yl)glycerol 3-phosphate + 1-(5'-Phosphoribosyl)-5-amino-4-imidazolecarboxamide + L-Glutamate (R04558, EC 4.3.2.10). Catalysed by imidazole glycerol-phosphate synthase subunit HisF: hisF (WYH_03064); imidazole glycerol-phosphate synthase subunit HisH: hisH1 (WYH_03061).
Step 6: D-erythro-1-(Imidazol-4-yl)glycerol 3-phosphate => 3-(Imidazol-4-yl)-2-oxopropyl phosphate. D-erythro-1-(Imidazol-4-yl)glycerol 3-phosphate <=> 3-(Imidazol-4-yl)-2-oxopropyl phosphate + H2O (R03457, EC 4.2.1.19). Catalysed by imidazoleglycerol-phosphate dehydratase: hisB (WYH_03060).
Step 7: 3-(Imidazol-4-yl)-2-oxopropyl phosphate <=> L-Histidinol phosphate. L-Histidinol phosphate + 2-Oxoglutarate <=> 3-(Imidazol-4-yl)-2-oxopropyl phosphate + L-Glutamate (R03243, EC 2.6.1.9). Catalysed by histidinol-phosphate aminotransferase: hisC2 (WYH_02769), hisC (WYH_01738).
Step 8: L-Histidinol phosphate => L-Histidinol. L-Histidinol phosphate + H2O <=> L-Histidinol + Orthophosphate (R03013, EC 3.1.3.15). Catalysed by histidinol-phosphatase: hisN (WYH_02419).
Step 9: L-Histidinol => L-Histidinal. L-Histidinol + NAD+ <=> L-Histidinal + NADH + H+ (R03012, EC 1.1.1.23). Catalysed by histidinol dehydrogenase: hisD (WYH_01025).
Step 10: L-Histidinal => L-Histidine. L-Histidinal + H2O + NAD+ <=> L-Histidine + NADH + H+ (R01163, EC 1.1.1.23). Catalysed by histidinol dehydrogenase: hisD.

Further reactions
- L-Histidine => Hercynine. L-Histidine + 3 S-Adenosyl-L-methionine + H+ <=> Hercynine + 3 S-Adenosyl-L-homocysteine (R01169, EC 2.1.1.44). Catalysed by L-histidine Nalpha-methyltransferase: egtD (WYH_01210).
- Imidazole-4-acetaldehyde => Imidazole-4-acetate. Imidazole-4-acetaldehyde + NAD+ + H2O <=> Imidazole-4-acetate + NADH + H+ (R04065, EC 1.2.1.3). Catalysed by aldehyde dehydrogenase (NAD+): betB_2 (WYH_03336), alkH (WYH_02117), geoB (WYH_02889).

Modules complete in this genome
- Histidine biosynthesis, PRPP => histidine (M00026)
